Thiamine diphosphate biosynthesis in Holdemania filiformis

Class: Cofactor biosynthesis. Proteins placed by automatic annotation (unreviewed entries).

Member: tRNA uracil 4-sulfurtransferase (EC 2.8.1.4). Genes: thiI (DWY25_05325, A0A412G3P3)
  [ThiI sulfur-carrier protein]-S-sulfanyl-L-cysteine + a uridine in tRNA + 2 reduced [2Fe-2S]-[ferredoxin] + ATP + H(+) = [ThiI sulfur-carrier protein]-L-cysteine + a 4-thiouridine in tRNA + 2 oxidized [2Fe-2S]-[ferredoxin] + AMP + diphosphate [RHEA:24176]
  [ThiS sulfur-carrier protein]-C-terminal Gly-Gly-AMP + S-sulfanyl-L-cysteinyl-[cysteine desulfurase] + AH2 = [ThiS sulfur-carrier protein]-C-terminal-Gly-aminoethanethioate + L-cysteinyl-[cysteine desulfurase] + A + AMP + 2 H(+) [RHEA:43340]
